# Selenocompound metabolism - Novilysobacter luteus
KEGG pathway llz00450
Organism: Novilysobacter luteus (Prokaryotes > Bacteria > other Gammaproteobacteria > Novilysobacter)
Genes are placed on KEGG's reference pathway by orthology. The organism may not use every step.
Class: Metabolism > Metabolism of other amino acids

Reactions:
- L-Selenocysteine => L-Alanine + Hydrogen selenide. L-Selenocysteine + Reduced acceptor <=> Hydrogen selenide + L-Alanine + Acceptor (R03599, EC 4.4.1.16). Catalysed by cysteine desulfurase / selenocysteine lyase: sufS (LYB30171_00841).
- Se-Methyl-L-selenocysteine => Methaneselenol. Se-Methyl-L-selenocysteine + H2O <=> Pyruvate + Ammonia + Methaneselenol (R09366, EC 4.4.1.1). Catalysed by cystathionine gamma-lyase: metC (LYB30171_02317).
- L-Selenocysteine => L-Selenocystathionine. O-Phosphorylhomoserine + L-Selenocysteine <=> L-Selenocystathionine + Orthophosphate (R04944, EC 2.5.1.48). Catalysed by cystathionine gamma-synthase: metB (LYB30171_00762).
- Selenohomocysteine => L-Selenomethionine. Selenohomocysteine + 5-Methyltetrahydropteroyltri-L-glutamate <=> L-Selenomethionine + Tetrahydropteroyltri-L-glutamate (R09365, EC 2.1.1.13). Catalysed by 5-methyltetrahydrofolate--homocysteine methyltransferase: metH_1 (LYB30171_01474), metH_2 (LYB30171_01475).
- L-Selenomethionine => Methaneselenol. L-Selenomethionine + H2O <=> Methaneselenol + Ammonia + 2-Oxobutanoate (R04770, EC 4.4.1.1). Catalysed by cystathionine gamma-lyase: metC.
- L-Selenomethionine => Selenomethionyl-tRNA(Met). ATP + L-Selenomethionine + tRNA(Met) <=> AMP + Diphosphate + Selenomethionyl-tRNA(Met) (R04773, EC 6.1.1.10). Catalysed by methionyl-tRNA synthetase: metG (LYB30171_01597).
- L-Selenocysteine => L-Selenocystathionine. O-Succinyl-L-homoserine + L-Selenocysteine <=> L-Selenocystathionine + Succinate (R04946, EC 2.5.1.48). Catalysed by cystathionine gamma-synthase: metB.
- Selenite => Hydrogen selenide. Hydrogen selenide + 3 NADP+ + 3 H2O <=> Selenite + 3 NADPH + 5 H+ (R03596, EC 1.8.1.9). Catalysed by thioredoxin reductase (NADPH): LYB30171_01400, trxB (LYB30171_02383).
- Methylselenic acid => Methaneselenol. 2 NADPH + 2 H+ + Methylselenic acid <=> 2 NADP+ + 2 H2O + Methaneselenol (R09372, EC 1.8.1.9). Catalysed by thioredoxin reductase (NADPH): LYB30171_01400, trxB.
